Organism: Eucalyptus grandis
Source: EgrandisCyc enzyme list, placed on PMN pathways by enzyme name (computationally predicted pathway/genome database)

Steps:
1. 4 H2O + GTP => 3 H+ + 2 phosphate + 2,5-diamino-6-(5-phospho-D-ribosylamino)pyrimidin-4(3H)-one + formate (EC 3.5.4.25)
   enzyme: GTP cyclohydrolase II, encoded by Eucgr.H04741, Eucgr.G00874, Eucgr.G00876, Eucgr.J02077
2. H+ + H2O + 2,5-diamino-6-(5-phospho-D-ribosylamino)pyrimidin-4(3H)-one => 5-amino-6-(5-phospho-D-ribosylamino)uracil + ammonium (EC 3.5.4.26)
   enzyme: diaminohydroxyphosphoribosylaminopyrimidine deaminase, encoded by Eucgr.D02284, Eucgr.D00187
3. 5-amino-6-(5-phospho-D-ribosylamino)uracil + NADPH + H+ => 5-amino-6-(5-phospho-D-ribitylamino)uracil + NADP+ (EC 1.1.1.193)
   enzyme: 5-amino-6-(5-phosphoribosylamino)uracil reductase, encoded by Eucgr.C00113
4. 5-amino-6-(5-phospho-D-ribitylamino)uracil + H2O => 5-amino-6-(D-ribitylamino)uracil + phosphate (EC 3.1.3.104)
   enzyme: 5-amino-6-(5-phospho-D-ribitylamino)uracil phosphatase, encoded by Eucgr.G03124, Eucgr.D01849
5. D-ribulose 5-phosphate => H+ + formate + 1-deoxy-L-glycero-tetrulose 4-phosphate (EC 4.1.99.12)
   enzyme: 3,4-dihydroxy-2-butanone-4-phosphate synthase, encoded by Eucgr.H04741, Eucgr.G00874
6. 5-amino-6-(D-ribitylamino)uracil + 1-deoxy-L-glycero-tetrulose 4-phosphate => H+ + 6,7-dimethyl-8-(1-D-ribityl)lumazine + phosphate + 2 H2O (EC 2.5.1.78)
   enzyme: 6,7-dimethyl-8-ribityllumazine synthase, encoded by Eucgr.L01202, Eucgr.F02801
   follows step 4
7. H+ + 2 6,7-dimethyl-8-(1-D-ribityl)lumazine => 5-amino-6-(D-ribitylamino)uracil + riboflavin (EC 2.5.1.9)
   enzyme: riboflavin synthase, encoded by Eucgr.K01017
8. ATP + riboflavin => FMN + ADP + H+ (EC 2.7.1.26)
   enzyme: riboflavin kinase, encoded by Eucgr.G00852, Eucgr.G00853, Eucgr.K01125, Eucgr.K02765
9. FMN + ATP + H+ <=> FAD + diphosphate (EC 2.7.7.2)
   enzyme: FMN adenylyltransferase, encoded by Eucgr.G02586, Eucgr.K02925

Genes (18): Eucgr.H04741, Eucgr.G00874, Eucgr.G00876, Eucgr.J02077, Eucgr.D02284, Eucgr.D00187, Eucgr.C00113, Eucgr.G03124, Eucgr.D01849, Eucgr.L01202, Eucgr.F02801, Eucgr.K01017, Eucgr.G00852, Eucgr.G00853, Eucgr.K01125, Eucgr.K02765, Eucgr.G02586, Eucgr.K02925

The pathway described above is: flavin biosynthesis I (bacteria and plants)

Identifier: RIBOSYN2-PWY
Synonyms: riboflavin, FMN and FAD biosynthesis; vitamin B2 biosynthesis
Pathway class: Flavin Biosynthesis
Evidence in the reference record: experimental

Summary (from the reference record of this pathway):
General background: Riboflavin (vitamin B2) is produced exclusively in microorganisms and plants and has to be taken up by humans through their diet. In addition, a large amount of riboflavin is manufactured biotechnically to satisfy the need for this vitamin in human and animal nutrition and as a food colorant [PMID 16010344]. Riboflavin is the precursor for the flavocoenzymes FMN and FAD which constitute essential cofactors in crucial life processes in all organisms such as electron transport, photosynthesis, fatty acid oxidation and vitamin metabolism [PMID 16183635]. About the pathway: The biosynthesis of riboflavin is fed by two branches and is built from one molecule of GTP and two molecules of ribulose 5-phosphate. The first committed step in the pathway is catalyzed by GTP cyclohydrolase II which is a bifunctional enzyme also expressing 3,4-dihydroxy-2-butanone 4-phosphate synthase activity. Therefore the enzyme catalyzes the first steps in both branches, i.e. the formation of the pyrimidine and of the carbohydrate from GTP and ribulose-5-phosphate, respectively [PMID 7642114] [PMID 10783978]. The deamination of the reaction product 2,5-diamino-6-ribosylamino-4(3H)-pyrimidinone 5'-phosphate to form 5-amino-6-ribosylamino-2,4(1H,3H)-pyrimidinedione 5'-phosphate is carried out by diaminohydroxyphosphoribosylaminopyrimidine deaminase which activity has been demonstrated in Arabidopsis thaliana [PMID 15208317]. The further metabolization to 5-amino-6-ribitylamino-2,4(1H,3H)-pyrimidinedione occurs by the consecutive action of a reductase and a phosphatase which both have not yet been identified in Arabidopsis. The condensation of that pyrimidine derivative with 3,4-dihydroxy-2-butanone-4-phosphate (from the ribulose 5-phosphate branch) to afford 6,7-dimethyl-8-ribityllumazine is carried out by 6,7-dimethyl-8-ribityllumazine (DMRL) synthase [PMID 10419541], an enzyme with a complex structure of 60 identical 16.5-kDa subunits [PMID 10595538]. The following dismutation of 6,7-dimethyl-8-ribityllumazine to form riboflavin is catalyzed by riboflavin synthase. The dismutation side-product 5-amino-6-ribitylamino-2,4(1H,3H)-pyrimidinedione is than recycled and fed back to the riboflavin biosynthetic route [PMID 15927885]. Beyond the scope of riboflavin biosynthesis the formation of the flavocoenzymes FMN and FAD is catalyzed by two phosphotransferases, i.e. riboflavin kinase and FMN adenylyltransferase, respectively. The former enzyme has been identified and characterized in Arabidopsis actually demonstrating the bifunctional nature of the enzyme as riboflavin synthase/FMN hydrolase [PMID 16183635].
